Sulfur metabolism - Gallibacterium salpingitidis
KEGG pathway gss00920
Organism: Gallibacterium salpingitidis (Prokaryotes > Bacteria > other Gammaproteobacteria > Gallibacterium)
Projected from a reference pathway through KEGG orthologs, so not all of it need apply to this organism.
Class: Metabolism > Energy metabolism

Cysteine biosynthesis, serine => cysteine (module M00021, complete in this genome)
1. L-Serine => O-Acetyl-L-serine. L-Serine + Acetyl-CoA <=> O-Acetyl-L-serine + CoA (R00586, EC 2.3.1.30). Catalysed by serine O-acetyltransferase: cysE (NYR30_11260).
2. O-Acetyl-L-serine + Hydrogen sulfide => L-Cysteine. O-Acetyl-L-serine + Hydrogen sulfide <=> L-Cysteine + Acetate (R00897, EC 2.5.1.47). Catalysed by cysteine synthase: cysK (NYR30_08965).

Assimilatory sulfate reduction, sulfate => H2S (module M00176, partly present)
1. Sulfate <=> Adenylyl sulfate. ATP + Sulfate <=> Diphosphate + Adenylyl sulfate (R00529, EC 2.7.7.4). Catalysed by sulfate adenylyltransferase subunit 1: NYR30_12540; sulfate adenylyltransferase subunit 2: cysD (NYR30_12545).
2. Adenylyl sulfate => 3'-Phosphoadenylyl sulfate. Reaction R00509. No gene is listed for this step.
3. 3'-Phosphoadenylyl sulfate => Sulfite. Thioredoxin + 3'-Phosphoadenylyl sulfate <=> Thioredoxin disulfide + Sulfite + Adenosine 3',5'-bisphosphate (R02021, EC 1.8.4.8). Catalysed by phosphoadenosine phosphosulfate reductase: NYR30_12550.
4. Sulfite <=> Hydrogen sulfide. Hydrogen sulfide + 3 NADP+ + 3 H2O <=> Sulfite + 3 NADPH + 3 H+ (R00858, EC 1.8.1.2). Catalysed by sulfite reductase (NADPH) flavoprotein alpha-component: cysJ (NYR30_12535); sulfite reductase (NADPH) hemoprotein beta-component: cysI (NYR30_12530).

Further reactions
* 3'-Phosphoadenylyl sulfate => Adenylyl sulfate. 3'-Phosphoadenylyl sulfate + H2O <=> Adenylyl sulfate + Orthophosphate (R00508, EC 3.1.3.7). Catalysed by 3'(2'), 5'-bisphosphate nucleotidase: cysQ (NYR30_13365).
* O-Succinyl-L-homoserine + Hydrogen sulfide => Succinate + L-Homocysteine. O-Succinyl-L-homoserine + Hydrogen sulfide <=> L-Homocysteine + Succinate (R01288, EC 2.5.1.48). Catalysed by cystathionine gamma-synthase: NYR30_08020.
* Dimethyl sulfoxide => Dimethyl sulfide. Dimethyl sulfide + Menaquinone + H2O <=> Dimethyl sulfoxide + Menaquinol (R09501, EC 1.8.5.3). Catalysed by anaerobic dimethyl sulfoxide reductase subunit A: NYR30_12475; anaerobic dimethyl sulfoxide reductase subunit B: dmsB (NYR30_12480); anaerobic dimethyl sulfoxide reductase subunit C: NYR30_12485.
* Thiosulfate => Sulfite. Thiosulfate + Cyanide ion <=> Sulfite + Thiocyanate (R01931, EC 2.8.1.1). Catalysed by thiosulfate sulfurtransferase: glpE (NYR30_11335).
* Tetrathionate => Thiosulfate. Tetrathionate + 2 e- <=> 2 Thiosulfate (R10150). Catalysed by tetrathionate reductase subunit A: NYR30_12500; tetrathionate reductase subunit B: ttrB (NYR30_12510); tetrathionate reductase subunit C: nrfD (NYR30_12505).
* L-Homoserine => O-Succinyl-L-homoserine. Succinyl-CoA + L-Homoserine <=> CoA + O-Succinyl-L-homoserine (R01777, EC 2.3.1.46). Catalysed by homoserine O-acetyltransferase/O-succinyltransferase: NYR30_06000.

Other genes on the map
* NYR30_12560: sulfate ABC transporter substrate-binding protein [K02048]
* cysT (NYR30_12225): sulfate ABC transporter permease subunit CysT [K02046]
* cysW (NYR30_12220): sulfate ABC transporter permease subunit CysW [K02047]
* NYR30_12215: TOBE-like domain-containing protein [K02045; EC 7.3.2.3]

Modules complete in this genome
* Cysteine biosynthesis, serine => cysteine (M00021)
